Betaine biosynthesis via choline pathway in Pseudooceanicola nitratireducens

Class: Amine and polyamine biosynthesis. Proteins placed by automatic annotation (unreviewed entries).

Sub-pathway: betaine aldehyde from choline (cytochrome c reductase route)
Step 1 of 1: choline dehydrogenase (EC 1.1.99.1). Genes: SAMN05421762_2625 (A0A1I1MWC9)
  choline + A = betaine aldehyde + AH2 [RHEA:17433]
